Organism: Phyllostachys edulis
Source: MapMan bin assignment (PLAZA 5.0)

Enzyme MraY (1):
PH02Gene31976

Enzyme MurG (2):
PH02Gene06096, PH02Gene33322

MapMan bin: Cell cycle organisation > organelle division > plastid division > peptidoglycan system > GlcNAc:UDP-N-acetylmuramic acid pentapeptide-PP-undecaprenol formation
Identifier: 13.6.1.8.3
Parent bin: Cell cycle organisation > organelle division > plastid division > peptidoglycan system
Child terms with annotated genes: Cell cycle organisation > organelle division > plastid division > peptidoglycan system > GlcNAc:UDP-N-acetylmuramic acid pentapeptide-PP-undecaprenol formation > enzyme MraY (1); Cell cycle organisation > organelle division > plastid division > peptidoglycan system > GlcNAc:UDP-N-acetylmuramic acid pentapeptide-PP-undecaprenol formation > enzyme MurG (2)
